EMBL GEMs Candidimonas nitroreducens SC 089: Alternate Carbon Metabolism
Organism: Candidimonas nitroreducens SC 089
87 reactions and 101 genes.
The model file names no subsystems; reactions are grouped by the subsystem or pathway that their identifiers have in BiGG, VMH, KEGG or MetaCyc, so a group may be only a fragment of its pathway.

1. 2-dehydro-D-gluconate reductase (NADH) (2DGLCNRx)
   H+ + NADH + 2-Dehydro-D-gluconate -> D-Gluconate + NAD+  (cytosol)
   Genes: WP_088601800.1 or WP_088605676.1

2. 5-dehydro-D-gluconate reductase (5DGLCNR), EC 1.1.1.69
   5-Dehydro-D-gluconate + H+ + NADPH <-> D-Gluconate + NADP+  (cytosol)
   Genes: WP_088602616.1 or WP_088602819.1

3. 2-dehydro-D-gluconate reductase (NADPH) (2DGLCNRy), EC 1.1.1.215
   H+ + NADPH + 2-Dehydro-D-gluconate -> D-Gluconate + NADP+  (cytosol)
   Genes: WP_088601800.1 or WP_088605676.1

4. 2hh24dd hydratase (2HH24DDH1)
   H2O + 2-Hydroxyhepta-2-4-dienedioate -> 2,4-Dihydroxyhept-2-enedioate  (cytosol)
   Genes: WP_088602047.1

5. 2,4-dihydroxyhept-2-ene-1,7-dioic acid aldolase (DHEDAA), EC 4.1.2.52
   2,4-Dihydroxyhept-2-enedioate -> Pyruvate + Succinic semialdehyde  (cytosol)
   Genes: WP_088602708.1 or (WP_088602419.1 and WP_088602708.1) or (WP_088602708.1 and WP_088603320.1)

6. Methylisocitrate lyase (MCITL2), EC 4.1.3.30
   Methylisocitrate <-> Pyruvate + Succinate  (cytosol)
   Genes: WP_088602564.1 or WP_088603495.1 or WP_088603677.1

7. Arabinose-5-phosphate isomerase (A5PISO), EC 5.3.1.13
   D-Ribulose 5-phosphate <-> D-Arabinose 5-phosphate  (cytosol)
   Genes: WP_088603766.1

8. Acetate-CoA ligase (ADP-forming) (ACCOAL), EC 6.2.1.13
   ATP + CoA + Propionate (n-C3:0) -> ADP + Phosphate + Propanoyl-CoA  (cytosol)
   Genes: WP_088604399.1

9. 2-methylcitrate synthase (MCITS), EC 2.3.3.5
   H2O + Oxaloacetate + Propanoyl-CoA -> 2-Methylcitrate + CoA + H+  (cytosol)
   Genes: WP_088601502.1 or WP_088602488.1

10. 2-methylcitrate dehydratase (MCITD), EC 4.2.1.79
   2-Methylcitrate -> Cis-2-Methylaconitate + H2O  (cytosol)
   Genes: WP_088603255.1 or WP_088603665.1

11. 2-methylisocitrate dehydratase (MICITDr), EC 4.2.1.99
   Cis-2-Methylaconitate + H2O <-> Methylisocitrate  (cytosol)
   Genes: WP_088602913.1 or WP_088603260.1 or WP_088603261.1 or WP_088605737.1

12. N-acetylmuramate 6-phosphate hydrolase (ACM6PH), EC 4.2.1.126
   N-acetylmuramate 6-phosphate + H2O -> N-Acetyl-D-glucosamine 6-phosphate + D-Lactate  (cytosol)

13. N-acetylmannosamine 6-phosphate epimerase (AMANAPEr), EC 5.1.3.9
   N-Acetyl-D-mannosamine 6-phosphate <-> N-Acetyl-D-glucosamine 6-phosphate  (cytosol)

14. N-Acetylneuraminate lyase (ACNML), EC 4.1.3.3
   N-Acetylneuraminate -> N-Acetyl-D-mannosamine + Pyruvate  (cytosol)
   Genes: WP_088602981.1 or WP_088604884.1

15. N-acetyl-D-mannosamine kinase (AMANK), EC 2.7.1.60
   N-Acetyl-D-mannosamine + ATP -> N-Acetyl-D-mannosamine 6-phosphate + ADP + H+  (cytosol)
   Genes: WP_088603772.1

16. Alcohol dehydrogenase (methanol) (ALCD1), EC 1.1.1.244
   Methanol + NAD+ <-> Formaldehyde + H+ + NADH  (cytosol)
   Genes: WP_088602222.1 or WP_088605165.1

17. Alcohol dehydrogenase (glycerol) (ALCD19), EC 1.1.1.72
   D-Glyceraldehyde + H+ + NADH <-> Glycerol + NAD+  (cytosol)
   Genes: WP_088605165.1 or WP_088605856.1

18. Glycerol kinase (GLYK), EC 2.7.1.30
   ATP + Glycerol -> ADP + Glycerol 3-phosphate + H+  (cytosol)
   Genes: WP_088604609.1

19. Glycerol-3-phosphate dehydrogenase (NADP) (G3PD2), EC 1.1.1.94
   Glycerol 3-phosphate + NADP+ <-> Dihydroxyacetone phosphate + H+ + NADPH  (cytosol)
   Genes: WP_088604083.1

20. Tagatose-bisphosphate aldolase (TGBPA), EC 4.1.2.40
   D-Tagatose 1,6-biphosphate <-> Dihydroxyacetone phosphate + Glyceraldehyde 3-phosphate  (cytosol)
   Genes: WP_088602613.1

21. Alcohol dehydrogenase (butanol) (ALCD4), EC 1.1.1, 1.1.1.-
   NAD+ + Butanol <-> Butanal + H+ + NADH  (cytosol)
   Genes: WP_088605165.1

22. Aldehyde dehydrogenase (butanal, NAD) (ALDD4)
   Butanal + H2O + NAD+ -> Butyrate (n-C4:0) + 2 H+ + NADH  (cytosol)
   Genes: WP_088603453.1

23. Acetyl-CoA:butyrate-CoA transferase (BUTCT), EC 2.8.3.8
   Acetyl-CoA + Butyrate (n-C4:0) -> Acetate + Butanoyl-CoA  (cytosol)
   Genes: WP_088603385.1 and WP_088604406.1

24. Aldehyde dehydrogenase (phenylacetaldehyde, NAD) (ALDD19xr), EC 1.2.1.5
   H2O + NAD+ + Phenylacetaldehyde <-> 2 H+ + NADH + Phenylacetic acid  (cytosol)
   Genes: WP_088605029.1

25. Phenylacetate-CoA ligase (PACCOAL), EC 6.2.1.30
   ATP + CoA + Phenylacetic acid -> AMP + Phenylacetyl-CoA + Diphosphate  (cytosol)
   Genes: WP_088601916.1 or WP_088604239.1

26. Ring 1,2-phenylacetyl-CoA epoxidase (NADPH) (PACCOAE)
   H+ + NADPH + O2 + Phenylacetyl-CoA -> H2O + NADP+ + Ring 1,2-epoxyphenylacetyl-CoA  (cytosol)

27. Ring 1,2-epoxyphenylacetyl-CoA isomerase (oxepin-CoA forming) (REPHACCOAI)
   Ring 1,2-epoxyphenylacetyl-CoA <-> 2-oxepin-2(3H)-ylideneacetyl-CoA  (cytosol)
   Genes: WP_088601918.1

28. Oxepin-CoA hydrolase/ 3-oxo-5,6-dehydrosuberyl-CoA semialdehyde dehydrogenase (NADP+) (OXCOAHDH)
   2-oxepin-2(3H)-ylideneacetyl-CoA + 2 H2O + NADP+ -> 3-oxo-5,6-dehydrosuberyl-CoA + 2 H+ + NADPH  (cytosol)
   Genes: WP_088603938.1

29. 3-oxo-5,6-dehydrosuberyl-CoA thiolase (OXDHCOAT), EC 2.3.1.223
   3-oxo-5,6-dehydrosuberyl-CoA + CoA -> 2,3-dehydroadipyl-CoA + Acetyl-CoA  (cytosol)
   Genes: WP_088601918.1 and WP_088606075.1

30. 2,3-dehydroadipyl-CoA hydratase (DHACOAH), EC 4.2.1.17
   2,3-dehydroadipyl-CoA + H2O <-> (3S)-3-Hydroxyadipyl-CoA  (cytosol)
   Genes: WP_088602908.1 or WP_088605502.1

31. 3-hydroxyadipyl-CoA dehydrogenase (NAD+) (HADPCOADH3), EC 1.1.1.35
   (3S)-3-Hydroxyadipyl-CoA + NAD+ <-> H+ + NADH + 3-Oxoadipyl-CoA  (cytosol)
   Genes: WP_088603872.1

32. Acetyl-CoA:hexanoate-CoA transferase (HXCT), EC 2.8.3.8
   Acetyl-CoA + Hexanoate (n-C6:0) -> Acetate + Hexanoyl-CoA (n-C6:0CoA)  (cytosol)
   Genes: WP_088603385.1 and WP_088604406.1

33. Allantoate amidohydrolase (ALLTAMH), EC 3.5.3.9
   Allantoate + 2 H+ + 2 H2O -> CO2 + 2 Ammonium + (-)-Ureidoglycolate  (cytosol)
   Genes: WP_088605281.1

34. L-fucose isomerase (ARABDI), EC 5.3.1.3
   D Arabinose <-> D-Ribulose  (cytosol)
   Genes: WP_088603412.1

35. 3,5-cyclic-nucleotide phosphodiesterase (CDGUNPD)
   H2O + Cyclic diguanosine monophosphate -> H+ + 5-Phosphoguanylyl(3->5)guanosine  (cytosol)
   Genes: WP_088601657.1 or WP_088601658.1 or WP_088601811.1 or WP_088604138.1 or WP_088605262.1

36. Cytidine hydrolase (CYTDH), EC 3.2.2.8
   Cytidine + H2O -> Cytosine + D-Ribose  (cytosol)

37. Ribokinase (RBK), EC 2.7.1.15
   ATP + D-Ribose -> ADP + H+ + Alpha-D-Ribose 5-phosphate  (cytosol)
   Genes: WP_088602612.1

38. 2,3-diaminopropionate amonnia lyase (DAPAL), EC 4.3.1.15
   2,3-diaminopropionate + H2O -> 2 Ammonium + Pyruvate  (cytosol)
   Genes: WP_088602017.1

39. Diacetylchitobiose-6-phosphate hydrolase (DC6PH)
   Diacetylchitobiose-6-phosphate + H2O -> N-Acetyl-D-glucosamine + N-Acetyl-D-glucosamine 6-phosphate  (cytosol)

40. Beta-fructofuranosidase (FFSD), EC 3.2.1.26
   H2O + Sucrose 6-phosphate -> D-Fructose + D-Glucose 6-phosphate  (cytosol)

41. Hexokinase (D-fructose:ATP) (HEX7), EC 2.7.1.4
   ATP + D-Fructose -> ADP + D-Fructose 6-phosphate + H+  (cytosol)

42. Xylose isomerase (XYLI2), EC 5.3.1.5
   D-Glucose <-> D-Fructose  (cytosol)

43. Phosphoglucomutase (PGMT), EC 5.4.2.5
   D-Glucose 1-phosphate <-> D-Glucose 6-phosphate  (cytosol)
   Genes: WP_088601545.1 or WP_088605768.1

44. Formyl-CoA Transferase (FORCT), EC 2.8.3.16
   Formyl-CoA + Oxalate <-> Formate + Oxalyl-CoA  (cytosol)
   Genes: WP_088603289.1 or WP_088605932.1

45. Glycerol-2-phosphate phosphatase (G2PP), EC 3.1.3.19
   Glycerol 2-phosphate + H2O -> Glycerol + Phosphate  (cytosol)
   Genes: WP_088603382.1 or WP_088603606.1

46. Galactarate dehydratase (GALCTD), EC 4.2.1.42
   D-Galactarate -> 5-Dehydro-4-deoxy-D-glucarate + H2O  (cytosol)
   Genes: WP_088604056.1 or WP_088604599.1

47. 5-dehydro-4-deoxyglucarate aldolase (GLCRAL), EC 4.1.2.20
   5-Dehydro-4-deoxy-D-glucarate -> 2-Hydroxy-3-oxopropanoate + Pyruvate  (cytosol)
   Genes: WP_088602994.1

48. Hydroxypyruvate isomerase (HPYRI), EC 5.3.1.22
   Hydroxypyruvate <-> 2-Hydroxy-3-oxopropanoate  (cytosol)
   Genes: WP_088602109.1 or WP_088602302.1 or WP_088604539.1

49. Tartronate semialdehyde reductase (TRSARr), EC 1.1.1.60
   2-Hydroxy-3-oxopropanoate + H+ + NADH <-> (R)-Glycerate + NAD+  (cytosol)
   Genes: WP_088602301.1 or WP_088604563.1 or WP_088605971.1

50. Aldose-1-epimerase (GALM2pp), EC 5.1.3.3
   Beta D-Galactose -> D-Galactose  (periplasm)
   Genes: WP_088605026.1

51. A-galactosidase (melibiose) (GALS3), EC 3.2.1.22
   H2O + Melibiose -> D-Galactose + D-Glucose  (cytosol)
   Genes: WP_088603671.1

52. Galactokinase (GALKr), EC 2.7.1.6
   ATP + D-Galactose <-> ADP + Alpha-D-Galactose 1-phosphate + H+  (cytosol)

53. UDPglucose--hexose-1-phosphate uridylyltransferase (UGLT), EC 2.7.7.12
   Alpha-D-Galactose 1-phosphate + UDPglucose <-> D-Glucose 1-phosphate + UDPgalactose  (cytosol)

54. UDPglucose 4-epimerase (UDPG4E), EC 5.1.3.2
   UDPglucose <-> UDPgalactose  (cytosol)
   Genes: WP_088604536.1 or WP_088605874.1

55. Hydroxypyruvate reductase (NADH) (HPYRRx), EC 1.1.1.81
   H+ + Hydroxypyruvate + NADH -> (R)-Glycerate + NAD+  (cytosol)
   Genes: WP_088601430.1 or WP_088601800.1 or WP_088602986.1 or WP_088603143.1 or WP_088603957.1 or WP_088604053.1 or WP_088605318.1 or WP_088605676.1

56. Hydroxypyruvate reductase (NADPH) (HPYRRy), EC 1.1.1.81
   H+ + Hydroxypyruvate + NADPH -> (R)-Glycerate + NADP+  (cytosol)
   Genes: WP_088601800.1 or WP_088603143.1 or WP_088605318.1 or WP_088605676.1

57. Lactaldehyde dehydrogenase (LCADi), EC 1.2.1.22
   H2O + L-Lactaldehyde + NAD+ -> 2 H+ + L-Lactate + NADH  (cytosol)
   Genes: WP_088602825.1 or WP_088603453.1 or WP_088605029.1 or WP_088605856.1

58. Lacaldehyde reductase (S-propane-1,2-diol forming) (LCARS), EC 1.1.1.77
   H+ + L-Lactaldehyde + NADH <-> (S)-Propane-1,2-diol + NAD+  (cytosol)
   Genes: WP_088604447.1 or WP_088605040.1

59. Malate decarboxylating oxidoreductase (decarboxylating) (MALDDH), EC 1.1.1.83
   D-Malate + NAD+ -> CO2 + NADH + Pyruvate  (cytosol)
   Genes: WP_088605254.1

60. Maltodextrin glucosidase (maltoheptaose) (MLTG5), EC 3.2.1.20
   H2O + Maltoheptaose -> D-Glucose + Maltohexaose  (cytosol)
   Genes: WP_088603671.1

61. Maltodextrin glucosidase (maltohexaose) (MLTG4), EC 3.2.1.20
   H2O + Maltohexaose -> D-Glucose + Maltopentaose  (cytosol)
   Genes: WP_088603671.1

62. Amylomaltase (maltopentaose) (AMALT3), EC 2.4.1.25
   Maltose + Maltopentaose -> D-Glucose + Maltohexaose  (cytosol)

63. Maltodextrin glucosidase (maltopentaose) (MLTG3), EC 3.2.1.74
   H2O + Maltopentaose -> D-Glucose + Maltotetraose  (cytosol)
   Genes: WP_088603671.1

64. Maltodextrin glucosidase (maltotetraose) (MLTG2)
   H2O + Maltotetraose -> D-Glucose + Maltotriose  (cytosol)
   Genes: WP_088603671.1

65. Maltodextrin glucosidase (maltotriose) (MLTG1), EC 3.2.1.20
   H2O + Maltotriose -> D-Glucose + Maltose  (cytosol)
   Genes: WP_088603671.1

66. Methylmalonyl-CoA mutase (MMM2), EC 5.4.99.2
   Succinyl-CoA -> (R)-Methylmalonyl-CoA  (cytosol)
   Genes: WP_088602676.1

67. Methylmalonyl-CoA epimerase (MME), EC 5.1.99.1
   (R)-Methylmalonyl-CoA <-> (S)-Methylmalonyl-CoA  (cytosol)
   Genes: WP_088601834.1 or WP_088602528.1

68. Methylmalonyl-CoA decarboxylase (MMCD), EC 4.1.1.9
   H+ + (S)-Methylmalonyl-CoA -> CO2 + Propanoyl-CoA  (cytosol)

69. 2-oxopent-4-enoate hydratase (OP4ENH), EC 4.2.1.80
   H2O + 2-Oxopent-4-enoate -> 4-Hydroxy-2-oxopentanoate  (cytosol)
   Genes: WP_088602047.1

70. 4-hydroxy-2-oxopentanoate aldolase (HOPNTAL), EC 4.1.3.39
   4-Hydroxy-2-oxopentanoate -> Acetaldehyde + Pyruvate  (cytosol)

71. Aldehyde dehydrogenase (acetaldehyde, NAD) (ALDD2x), EC 1.2.1.5
   Acetaldehyde + H2O + NAD+ -> Acetate + 2 H+ + NADH  (cytosol)
   Genes: WP_088601906.1 or WP_088602825.1 or WP_088603144.1 or WP_088603453.1 or WP_088604014.1 or WP_088605290.1

72. Phosphoglycolate phosphatase (PGLYCP), EC 3.1.3.18
   2-Phosphoglycolate + H2O -> Glycolate + Phosphate  (cytosol)
   Genes: WP_088603954.1 or WP_088605768.1

73. Glycolate oxidase (GLYCTO2)
   Glycolate + Ubiquinone-8 -> Glyoxylate + Ubiquinol-8  (cytosol)
   Genes: (WP_088605240.1 and WP_088605241.1) or (WP_088605239.1 and WP_088605240.1 and WP_088605241.1)

74. Glycolate oxidase (GLYCTO3)
   Glycolate + Menaquinone 8 -> Glyoxylate + Menaquinol 8  (cytosol)
   Genes: (WP_088605240.1 and WP_088605241.1) or (WP_088605239.1 and WP_088605240.1 and WP_088605241.1)

75. Glycolate oxidase (GLYCTO4)
   2-Demethylmenaquinone 8 + Glycolate -> 2-Demethylmenaquinol 8 + Glyoxylate  (cytosol)
   Genes: (WP_088605240.1 and WP_088605241.1) or (WP_088605239.1 and WP_088605240.1 and WP_088605241.1)

76. Phosphomannomutase (PMANM), EC 5.4.2.8
   D-Mannose 1-phosphate <-> D-Mannose 6-phosphate  (cytosol)
   Genes: WP_088604378.1

77. D Tagatose 1 phosphate kinase (TAG1PK)
   ATP + D-Tagatose-1-phosphate -> ADP + H+ + D-Tagatose 1,6-biphosphate  (cytosol)

78. L(+)-tartrate dehydratase (TARTD), EC 4.2.1.32
   L-tartrate -> H2O + Oxaloacetate  (cytosol)
   Genes: WP_088603475.1 and WP_088603476.1

79. Taurine dioxygenase (TAUDO), EC 1.14.11.17
   2-Oxoglutarate + O2 + Taurine -> Aminoacetaldehyde + CO2 + H+ + Sulfite + Succinate  (cytosol)
   Genes: WP_088603456.1 or WP_088603708.1 or WP_088604607.1 or WP_088606005.1

80. Alpha,alpha-trehalase (TREH), EC 3.2.1.28
   H2O + Trehalose -> 2 D-Glucose  (cytosol)

81. Alpha,alpha-trehalase (periplasm) (TREHpp), EC 3.2.1.28
   H2O + Trehalose -> 2 D-Glucose  (periplasm)

82. 3-methyl-2-oxopentanoate dehydrogenase (ferredoxin) (VOR3b)
   (S)-3-Methyl-2-oxopentanoate + CoA + Ferredoxin (oxidized form 4:2) <-> CO2 + H+ + 2-Methylbutanoyl-CoA + Ferredoxin (reduced form 4:2)  (cytosol)

83. Xylose isomerase (XYLI1), EC 5.3.1.5
   D-Xylose <-> D-Xylulose  (cytosol)

84. Xylulokinase (XYLK), EC 2.7.1.17
   ATP + D-Xylulose -> ADP + H+ + D-Xylulose 5-phosphate  (cytosol)

85. L-ribulose-phosphate 4-epimerase (RBP4E), EC 5.1.3.4
   L-Ribulose 5-phosphate <-> D-Xylulose 5-phosphate  (cytosol)
   Genes: WP_088601504.1 or WP_088603203.1 or WP_088603967.1

86. L-xylulokinase (XYLK2), EC 2.7.1.53
   ATP + L-Xylulose -> ADP + H+ + L-Xylulose 5-phosphate  (cytosol)

87. L-xylulose 5-phosphate 3-epimerase (X5PL3E), EC 5.1.3.22
   L-Xylulose 5-phosphate -> L-Ribulose 5-phosphate  (cytosol)
   Genes: WP_088601504.1